Beta-alanine biosynthesis in Penaeus vannamei

Class: Amino-acid biosynthesis. Proteins placed by automatic annotation (unreviewed entries).

Member: dihydropyrimidine dehydrogenase (NADP(+)) (EC 1.3.1.2). Genes: C7M84_010710 (A0A3R7MVW4)
  5,6-dihydrouracil + NADP(+) = uracil + NADPH + H(+) [RHEA:18093]
